# Exopolysaccharide biosynthesis - Magnolia sinica
KEGG pathway msin00543
Organism: Magnolia sinica (Eukaryotes > Plants > other Core angiosperms > Magnolia family)
The steps and any description are KEGG's general ones. This genome's genes are matched to them by orthology.
Class: Metabolism > Glycan biosynthesis and metabolism

Genes:
  131237044: serine acetyltransferase 2-like [K00640; EC 2.3.1.30]
  131229342: serine acetyltransferase 1, chloroplastic-like [K00640; EC 2.3.1.30]
  131217119: serine acetyltransferase 5 [K00640; EC 2.3.1.30]
